DTDP-L-rhamnose biosynthesis in Psychroflexus torquis ATCC 700755

Class: Carbohydrate biosynthesis. Proteins placed by automatic annotation (unreviewed entries).

Member: dTDP-4-dehydrorhamnose 3,5-epimerase (EC 5.1.3.13). Genes: P700755_002026 (K4IEI0)
  dTDP-4-dehydro-6-deoxy-alpha-D-glucose = dTDP-4-dehydro-beta-L-rhamnose [RHEA:16969]
Member: dTDP-4-dehydrorhamnose reductase (EC 1.1.1.133). Genes: P700755_000192 (K4IBG3), P700755_002025 (K4IG75)
  dTDP-beta-L-rhamnose + NADP(+) = dTDP-4-dehydro-beta-L-rhamnose + NADPH + H(+) [RHEA:21796]
